A KEGG organism pathway
Organism: Virgibacillus pantothenticus (Prokaryotes > Bacteria > Bacilli > Virgibacillus)
Projected from a reference pathway through KEGG orthologs, so not all of it need apply to this organism.

Reaction sequence 1
Step 1: Palmitoyl-CoA => trans-Hexadec-2-enoyl-CoA. Palmitoyl-CoA + FAD <=> trans-Hexadec-2-enoyl-CoA + FADH2 (R01279, EC 1.3.8.7). Catalysed by acyl-CoA dehydrogenase: KBP50_13500.
Step 2: trans-Hexadec-2-enoyl-CoA <=> (S)-3-Hydroxyhexadecanoyl-CoA. (S)-3-Hydroxyhexadecanoyl-CoA <=> trans-Hexadec-2-enoyl-CoA + H2O (R04738, EC 4.2.1.17). Catalysed by enoyl-CoA hydratase: KBP50_13955; enoyl-CoA hydratase: KBP50_04285, KBP50_06490.
Step 3: (S)-3-Hydroxyhexadecanoyl-CoA <=> 3-Oxopalmitoyl-CoA. (S)-3-Hydroxyhexadecanoyl-CoA + NAD+ <=> 3-Oxopalmitoyl-CoA + NADH + H+ (R04737, EC 1.1.1.35). Catalysed by 3-hydroxyacyl-CoA dehydrogenase: KBP50_11580.
Step 4: 3-Oxopalmitoyl-CoA <=> Tetradecanoyl-CoA + Acetyl-CoA. Tetradecanoyl-CoA + Acetyl-CoA <=> CoA + 3-Oxopalmitoyl-CoA (R03991, EC 2.3.1.16). Catalysed by acetyl-CoA acyltransferase: KBP50_11575, KBP50_13495.
Step 5: Tetradecanoyl-CoA => trans-Tetradec-2-enoyl-CoA. Tetradecanoyl-CoA + FAD <=> trans-Tetradec-2-enoyl-CoA + FADH2 (R03990, EC 1.3.8.7). Catalysed by acyl-CoA dehydrogenase: KBP50_13500.
Step 6: trans-Tetradec-2-enoyl-CoA <=> (S)-3-Hydroxytetradecanoyl-CoA. (S)-3-Hydroxytetradecanoyl-CoA <=> trans-Tetradec-2-enoyl-CoA + H2O (R04740, EC 4.2.1.17). Catalysed by enoyl-CoA hydratase: KBP50_13955; enoyl-CoA hydratase: KBP50_04285, KBP50_06490.
Step 7: (S)-3-Hydroxytetradecanoyl-CoA <=> 3-Oxotetradecanoyl-CoA. (S)-3-Hydroxytetradecanoyl-CoA + NAD+ <=> 3-Oxotetradecanoyl-CoA + NADH (R04739, EC 1.1.1.35). Catalysed by 3-hydroxyacyl-CoA dehydrogenase: KBP50_11580.
Step 8: 3-Oxotetradecanoyl-CoA <=> Lauroyl-CoA + Acetyl-CoA. Lauroyl-CoA + Acetyl-CoA <=> CoA + 3-Oxotetradecanoyl-CoA (R03858, EC 2.3.1.16). Catalysed by acetyl-CoA acyltransferase: KBP50_11575, KBP50_13495.
Step 9: Lauroyl-CoA => 2-trans-Dodecenoyl-CoA. Lauroyl-CoA + FAD <=> 2-trans-Dodecenoyl-CoA + FADH2 (R03857, EC 1.3.8.7). Catalysed by acyl-CoA dehydrogenase: KBP50_13500.
Step 10: 2-trans-Dodecenoyl-CoA <=> (S)-3-Hydroxydodecanoyl-CoA. (S)-3-Hydroxydodecanoyl-CoA <=> 2-trans-Dodecenoyl-CoA + H2O (R04170, EC 4.2.1.17). Catalysed by enoyl-CoA hydratase: KBP50_13955; enoyl-CoA hydratase: KBP50_04285, KBP50_06490.
Step 11: (S)-3-Hydroxydodecanoyl-CoA <=> 3-Oxododecanoyl-CoA. (S)-3-Hydroxydodecanoyl-CoA + NAD+ <=> 3-Oxododecanoyl-CoA + NADH + H+ (R04741, EC 1.1.1.35). Catalysed by 3-hydroxyacyl-CoA dehydrogenase: KBP50_11580.
Step 12: 3-Oxododecanoyl-CoA <=> Decanoyl-CoA + Acetyl-CoA. Decanoyl-CoA + Acetyl-CoA <=> CoA + 3-Oxododecanoyl-CoA (R04742, EC 2.3.1.16). Catalysed by acetyl-CoA acyltransferase: KBP50_11575, KBP50_13495.
Step 13: Decanoyl-CoA => trans-Dec-2-enoyl-CoA. Decanoyl-CoA + FAD <=> trans-Dec-2-enoyl-CoA + FADH2 (R04754, EC 1.3.8.7). Catalysed by acyl-CoA dehydrogenase: KBP50_13500.
Step 14: trans-Dec-2-enoyl-CoA <=> (S)-Hydroxydecanoyl-CoA. (S)-Hydroxydecanoyl-CoA <=> trans-Dec-2-enoyl-CoA + H2O (R04744, EC 4.2.1.17). Catalysed by enoyl-CoA hydratase: KBP50_13955; enoyl-CoA hydratase: KBP50_04285, KBP50_06490.
Step 15: (S)-Hydroxydecanoyl-CoA <=> 3-Oxodecanoyl-CoA. (S)-Hydroxydecanoyl-CoA + NAD+ <=> 3-Oxodecanoyl-CoA + NADH + H+ (R04743, EC 1.1.1.35). Catalysed by 3-hydroxyacyl-CoA dehydrogenase: KBP50_11580.
Step 16: 3-Oxodecanoyl-CoA <=> Octanoyl-CoA + Acetyl-CoA. Octanoyl-CoA + Acetyl-CoA <=> CoA + 3-Oxodecanoyl-CoA (R03778, EC 2.3.1.16). Catalysed by acetyl-CoA acyltransferase: KBP50_11575, KBP50_13495.
Step 17: Octanoyl-CoA => trans-Oct-2-enoyl-CoA. Octanoyl-CoA + FAD <=> trans-Oct-2-enoyl-CoA + FADH2 (R03777, EC 1.3.8.7). Catalysed by acyl-CoA dehydrogenase: KBP50_13500.
Step 18: trans-Oct-2-enoyl-CoA <=> (S)-3-Hydroxyoctanoyl-CoA. (S)-3-Hydroxyoctanoyl-CoA <=> trans-Oct-2-enoyl-CoA + H2O (R04746, EC 4.2.1.17). Catalysed by enoyl-CoA hydratase: KBP50_13955; enoyl-CoA hydratase: KBP50_04285, KBP50_06490.
Step 19: (S)-3-Hydroxyoctanoyl-CoA <=> 3-Oxooctanoyl-CoA. (S)-3-Hydroxyoctanoyl-CoA + NAD+ <=> 3-Oxooctanoyl-CoA + NADH + H+ (R04745, EC 1.1.1.35). Catalysed by 3-hydroxyacyl-CoA dehydrogenase: KBP50_11580.
Step 20: 3-Oxooctanoyl-CoA <=> Hexanoyl-CoA + Acetyl-CoA. Hexanoyl-CoA + Acetyl-CoA <=> CoA + 3-Oxooctanoyl-CoA (R04747, EC 2.3.1.16). Catalysed by acetyl-CoA acyltransferase: KBP50_11575, KBP50_13495.
Step 21: Hexanoyl-CoA => trans-Hex-2-enoyl-CoA. Hexanoyl-CoA + FAD <=> trans-Hex-2-enoyl-CoA + FADH2 (R04751, EC 1.3.8.1, 1.3.8.7). Catalysed by butyryl-CoA dehydrogenase: KBP50_19935; acyl-CoA dehydrogenase: KBP50_13500.
Step 22: trans-Hex-2-enoyl-CoA <=> (S)-Hydroxyhexanoyl-CoA. (S)-Hydroxyhexanoyl-CoA <=> trans-Hex-2-enoyl-CoA + H2O (R04749, EC 4.2.1.17). Catalysed by enoyl-CoA hydratase: KBP50_13955.
Step 23: (S)-Hydroxyhexanoyl-CoA <=> 3-Oxohexanoyl-CoA. (S)-Hydroxyhexanoyl-CoA + NAD+ <=> 3-Oxohexanoyl-CoA + NADH + H+ (R04748, EC 1.1.1.35). Catalysed by 3-hydroxyacyl-CoA dehydrogenase: KBP50_11580.
Step 24: 3-Oxohexanoyl-CoA <=> Butanoyl-CoA + Acetyl-CoA. Acetyl-CoA + Butanoyl-CoA <=> CoA + 3-Oxohexanoyl-CoA (R01177, EC 2.3.1.16, 2.3.1.9). Catalysed by acetyl-CoA C-acetyltransferase: KBP50_19950; acetyl-CoA acyltransferase: KBP50_11575, KBP50_13495.
Step 25: Butanoyl-CoA => Crotonoyl-CoA. Butanoyl-CoA + FAD <=> FADH2 + Crotonoyl-CoA (R01175, EC 1.3.8.1, 1.3.8.7). Catalysed by butyryl-CoA dehydrogenase: KBP50_19935; acyl-CoA dehydrogenase: KBP50_13500.
Step 26: Crotonoyl-CoA <=> (S)-3-Hydroxybutanoyl-CoA. (S)-3-Hydroxybutanoyl-CoA <=> Crotonoyl-CoA + H2O (R03026, EC 4.2.1.17). Catalysed by enoyl-CoA hydratase: KBP50_13955; enoyl-CoA hydratase: KBP50_04285, KBP50_06490.
Step 27: (S)-3-Hydroxybutanoyl-CoA <=> Acetoacetyl-CoA. (S)-3-Hydroxybutanoyl-CoA + NAD+ <=> Acetoacetyl-CoA + NADH + H+ (R01975, EC 1.1.1.35). Catalysed by 3-hydroxyacyl-CoA dehydrogenase: KBP50_11580.
Step 28: Acetoacetyl-CoA <=> Acetyl-CoA. 2 Acetyl-CoA <=> CoA + Acetoacetyl-CoA (R00238, EC 2.3.1.16, 2.3.1.9). Catalysed by acetyl-CoA C-acetyltransferase: KBP50_19950; acetyl-CoA acyltransferase: KBP50_11575, KBP50_13495.

Further reactions
* Hexadecanoic acid <=> Palmitoyl-CoA. ATP + Hexadecanoic acid + CoA <=> AMP + Palmitoyl-CoA + Diphosphate (R01280, EC 6.2.1.3). Catalysed by long-chain-fatty-acid---CoA ligase: KBP50_04950, KBP50_06480.
* Primary alcohol <=> Aldehyde. Primary alcohol + NAD+ <=> Aldehyde + NADH + H+ (R00623, EC 1.1.1.1). Catalysed by acetaldehyde dehydrogenase / alcohol dehydrogenase: adhE (KBP50_05845); alcohol dehydrogenase: KBP50_02580.
* Aldehyde <=> Fatty acid. Aldehyde + NAD+ + H2O <=> Fatty acid + NADH + H+ (R00631, EC 1.2.1.3). Catalysed by aldehyde dehydrogenase (NAD+): KBP50_05440, KBP50_08285, KBP50_13945, KBP50_17065, KBP50_21490.

This pathway is Fatty acid degradation - Virgibacillus pantothenticus.
KEGG pathway vpt00071
Class: Metabolism > Lipid metabolism

Modules complete in this genome
* beta-Oxidation, acyl-CoA synthesis (M00086)
* beta-Oxidation (M00087)
